Protein homeostasis > ubiquitin-proteasome system > ubiquitin-fold protein conjugation > Cullin-based ubiquitylation complexes > SKP1-CUL1-FBX (SCF) E3 ubiquitin ligase complexes > F-BOX substrate adaptor activities > substrate adaptor (RAE-like)
Arabidopsis thaliana, MapMan bin assignment (PLAZA 5.0)

Identifier: 19.2.2.8.1.4.4
Parent bin: Protein homeostasis > ubiquitin-proteasome system > ubiquitin-fold protein conjugation > Cullin-based ubiquitylation complexes > SKP1-CUL1-FBX (SCF) E3 ubiquitin ligase complexes > F-BOX substrate adaptor activities

Genes assigned to this bin (2):
- AT5G01720 (RNI-like superfamily protein)
- AT5G27920 (F-box family protein)
